MapMan bin: Cell cycle organisation > cell cycle control > cyclin-dependent regulation > cyclin-dependent protein kinase complex > catalytic component CDKF
Species: Musa acuminata
Database: MapMan bin assignment (PLAZA 5.0)
Identifier: 13.1.1.2.6
Parent bin: Cell cycle organisation > cell cycle control > cyclin-dependent regulation > cyclin-dependent protein kinase complex

Genes assigned to this bin (3):
- Ma06_g15500
- Ma10_g15050
- Ma10_g22090
